MapMan bin: Cytoskeleton organisation > microfilament network > actin polymerisation > SCAR/WAVE ARP2/3-activating complex > component NAP1
Species: Solanum lycopersicum
Database: MapMan bin assignment (MapMan store resource 539)
Identifier: 20.2.2.2.2
Parent bin: Cytoskeleton organisation > microfilament network > actin polymerisation > SCAR/WAVE ARP2/3-activating complex

Genes assigned to this bin (1):
- LOC101259399 (protein NAP1)
